Gluconeogenesis in Blastococcus mobilis

Class: Carbohydrate biosynthesis. Proteins placed by automatic annotation (unreviewed entries).

Member: phosphoenolpyruvate carboxykinase (GTP) (EC 4.1.1.32). Genes: pckG (SAMN06272737_104198, A0A238VT65)
  oxaloacetate + GTP = phosphoenolpyruvate + GDP + CO2 [RHEA:10388]
Member: fructose-bisphosphatase (EC 3.1.3.11). Genes: SAMN06272737_116122 (A0A238Y082)
  beta-D-fructose 1,6-bisphosphate + H2O = beta-D-fructose 6-phosphate + phosphate [RHEA:11064]
Member: pyruvate, water dikinase (EC 2.7.9.2). Genes: SAMN06272737_11045 (A0A238WW14)
  pyruvate + ATP + H2O = phosphoenolpyruvate + AMP + phosphate + 2 H(+) [RHEA:11364]
Member: triose-phosphate isomerase (EC 5.3.1.1). Genes: tpiA (SAMN06272737_10241, A0A238V4B9)
  D-glyceraldehyde 3-phosphate = dihydroxyacetone phosphate [RHEA:18585]
